Organism: Mus musculus (translated from human by orthology)
Evidence: text mining, prediction, high-throughput screens or automatic expansion of pathway diagrams; not curated as such by hand

Text-mined or predicted regulation:
- Mitf (Microphthalmia-associated transcription factor) induces transcription of [this gene product] [ExTRI, PAZAR, DoRothEA confidence D; PMID 8749302]
- Transcription factors without a cited paper, each regulates transcription of [this gene product]: Atf2, Lyl1 [ARACNe-GTEx, ReMap, DoRothEA confidence C]; Batf, Bcl11a, Junb, Nfkb1, Nfkb2, Otx2, Pax5, Relb, Runx3, Stat5b, Tbx21, Terf1 [ReMap, DoRothEA confidence D]; Ctcf, E2f1, Ets1, Foxa1, Gata2, Gata3, Prdm14, Runx1, Stat1, Tal1, Tp53 [PAZAR, DoRothEA confidence D]; Sox2 [JASPAR, PAZAR, DoRothEA confidence C]

Target: Gng2
Identifier: P63213
Protein name: Guanine nucleotide-binding protein G(I)/G(S)/G(O) subunit gamma-2